Organism: Homo sapiens
Evidence: text mining, prediction, high-throughput screens or automatic expansion of pathway diagrams; not curated as such by hand

Text-mined or predicted regulation:
1. Transcription factors without a cited paper, each regulates transcription of [this gene product]: CEBPA, CTCF, E2F1, EGR1, ESR1, ETS1, GATA2, GATA3, RUNX1, STAT1, ZNF263 [PAZAR, DoRothEA confidence D]; EBF1, MEF2A, TBP, TCF12 [ENCODE-distal]; ESRRA [HOCOMOCO, JASPAR, ReMap, DoRothEA confidence C]; FOXA1, HNF4A [ARACNe-GTEx, PAZAR, DoRothEA confidence D]; NR1H2 [ReMap, DoRothEA confidence D]; TFAP2C [PAZAR, ReMap, DoRothEA confidence B]

Intercellular roles and location: intracellular

Target: CAPN8
Identifier: A6NHC0
Protein name: Calpain-8